One subsystem of Oribacterium_sp._NK2B42_[OrispNK2B42_FD]-draft (thh32/MiMiC2), a genome-scale metabolic model of Oribacterium sp. NK2B42: 7 reactions and 2 genes.

reaction | equation | compartment | EC | gene rule | PMID
L-Cysteine hydrogen-sulfide-lyase (deaminating; pyruvate-forming) | H2O + L-Cysteine → H+ + NH3 + Pyruvate + H2S | cytosol | 4.4.1.13, 4.4.1.6, 4.4.1.8 | scaffold00001_197094_198368 or scaffold00033_35586_34327 | -
L-Cystine L-Cysteine-lyase (deaminating) | H2O + L-Cystine ⇌ NH3 + Pyruvate + Thiocysteine | cytosol | 4.4.1.13, 4.4.1.6, 4.4.1.8 | scaffold00001_197094_198368 or scaffold00033_35586_34327 | -
Cystathionine L-homocysteine-lyase (deaminating) | H2O + Cystathionine → NH3 + Pyruvate + Homocysteine | cytosol | 4.4.1.13, 4.4.1.6, 4.4.1.8 | scaffold00001_197094_198368 or scaffold00033_35586_34327 | -
Selenocystathionine L-homocysteine-lyase (deaminating) | H2O + Selenocystathionine → NH3 + Pyruvate + Selenohomocysteine | cytosol | 4.4.1.13, 4.4.1.6, 4.4.1.8 | scaffold00001_197094_198368 or scaffold00033_35586_34327 | -
S-Alkyl-L-cysteine alkylthiol-lyase (deaminating) | H2O + H+ + S-Alkyl-L-cysteine → NH3 + Pyruvate + Alkyl thiol | cytosol | 4.4.1.13, 4.4.1.6, 4.4.1.8 | scaffold00001_197094_198368 or scaffold00033_35586_34327 | -
RS-CH2-CH(NH3+)COO- thiol-lyase (deaminating) | H2O + H+ + S-Aryl-L-cysteine → NH3 + Pyruvate + RSH | cytosol | 4.4.1.13, 4.4.1.6, 4.4.1.8 | scaffold00001_197094_198368 or scaffold00033_35586_34327 | -
L-cystathionine L-homocysteine-lyase (deaminating; pyruvate-forming) | H2O + (2R)-2-azaniumyl-4-{[(2R)-2-azaniumyl-2-carboxylatoethyl]sulfanyl}butanoate → NH3 + Pyruvate + Homocysteine | cytosol | 4.4.1.13, 4.4.1.6, 4.4.1.8 | scaffold00001_197094_198368 or scaffold00033_35586_34327 | -

Genes: scaffold00001_197094_198368, scaffold00033_35586_34327

Subsystem: glucosinolate biosynthesis from tyrosine